Glutamine biosynthesis in Permianibacter aggregans HW001

Genome GCF_009756665.1 (Gammaproteobacteria); 6 of 6 orthologous groups present.

- GdhA, Glutamate dehydrogenase (COG0334; EC 1.4.1.2;EC 1.4.1.4): E2H98_RS03115 (WP_133587706.1, 344 aa)
- GlnA, Glutamine synthetase (COG0174; EC 6.3.1.2): E2H98_RS06320 (WP_133593846.1, 462 aa), E2H98_RS11950 (WP_244927344.1, 467 aa), E2H98_RS17535 (WP_133587002.1, 456 aa), E2H98_RS17545 (WP_133587004.1, 451 aa)
- GltB1, Glutamate synthase domain 1 (COG0067; EC 1.4.1.13): E2H98_RS16375 (WP_133593187.1, 1476 aa)
- GltB2, Glutamate synthase domain 2 (COG0069; EC 1.4.1.13): E2H98_RS10365 (WP_133589508.1, 531 aa), E2H98_RS16375 (WP_133593187.1, 1476 aa)
- GltB3, Glutamate synthase domain 3 (COG0070; EC 1.4.1.13): E2H98_RS16375 (WP_133593187.1, 1476 aa)
- GltD, NADPH-dependent glutamate synthase small chain (COG0493; EC 1.4.1.13): E2H98_RS16380 (WP_133593185.1, 453 aa), E2H98_RS16960 (WP_133586892.1, 615 aa)
